# Biosynthesis of various plant secondary metabolites - Saccharolobus shibatae
KEGG pathway sshi00999
Organism: Saccharolobus shibatae (Prokaryotes > Archaea > Thermoproteota > Saccharolobus)
The steps and any description are KEGG's general ones. This genome's genes are matched to them by orthology.
Class: Metabolism > Biosynthesis of other secondary metabolites

Reactions:
L-Methionine => S-Adenosyl-L-methionine. Orthophosphate + Diphosphate + S-Adenosyl-L-methionine <=> ATP + L-Methionine + H2O (R00177, EC 2.5.1.6). Catalysed by S-adenosylmethionine synthetase: J5U23_00058.
3-Dehydroshikimate => 3,5-Dehydroshikimate. 3-Dehydroshikimate + NADP+ <=> 3,5-Dehydroshikimate + NADPH + H+ (R12885, EC 1.1.1.25). Catalysed by shikimate dehydrogenase: J5U23_03132.
